EMBL GEMs Streptomyces vietnamensis GIM4 0001: Galactose metabolism
Organism: Streptomyces vietnamensis GIM4 0001
4 reactions and 3 genes.
The model file names no subsystems; reactions are grouped by the subsystem or pathway that their identifiers have in BiGG, VMH, KEGG or MetaCyc, so a group may be only a fragment of its pathway.

1. Galactose 1 phosphate uridylyltransferase, EC 2.7.7.64
   Alpha-D-Galactose 1-phosphate + H+ + UTP <-> Diphosphate + UDPgalactose  (cytosol)
   Genes: WP_041129637.1

2. Raffinose galactohydrolase, EC 3.2.1.22
   H2O + Raffinose -> D-Galactose + Sucrose  (cytosol)
   Genes: WP_052498825.1

3. Beta-glucuronidase (tryptophanyl)
   H2O + Tryptophanyl-beta-D-glucuronide -> D-Glucuronate + H+ + L-Tryptophan  (cytosol)
   Genes: WP_078908642.1

4. Glucuronosyltransferase (tryptophanyl)
   L-Tryptophan + UDP-D-glucuronate <-> UDP + Tryptophanyl-beta-D-glucuronide  (cytosol)

Genes: WP_041129637.1, WP_078908642.1, WP_052498825.1